# Multi-process regulation > circadian clock system > light-dependent circadian clock regulator (XCT)

Organism: Hordeum vulgare
Source: MapMan bin assignment (PLAZA 5.0)

Genes assigned to this bin (1):
- Horvu_MOREX_5H01G488800

Identifier: 27.1.9
Parent bin: Multi-process regulation > circadian clock system
